# Secondary metabolism > terpenoids > carotenoid biosynthesis > carotenes > lycopene epsilon cyclase (LCY-e)

Organism: Cardamine hirsuta
Source: MapMan bin assignment (PLAZA 5.0)

Genes assigned to this bin (1):
- CARHR270780

Identifier: 9.1.6.1.5
Parent bin: Secondary metabolism > terpenoids > carotenoid biosynthesis > carotenes
